# Streptomycin biosynthesis - Clostridium intestinale
KEGG pathway cint00521
Organism: Clostridium intestinale (Prokaryotes > Bacteria > Clostridia > Clostridium)
The steps and any description are KEGG's general ones. This genome's genes are matched to them by orthology.
Only part of this genome's gene assignments is listed here.
Class: Metabolism > Biosynthesis of other secondary metabolites

[dTDP-L-Rha biosynthesis, Glc-1P => dTDP-L-Rha (module M00793, complete in this genome)]
1) D-Glucose 1-phosphate => dTDP-glucose. dTTP + D-Glucose 1-phosphate <=> Diphosphate + dTDP-glucose (R02328, EC 2.7.7.24). Catalysed by glucose-1-phosphate thymidylyltransferase: rfbA (HZF06_18925).
2) dTDP-glucose => dTDP-4-oxo-6-deoxy-D-glucose. dTDP-glucose <=> dTDP-4-oxo-6-deoxy-D-glucose + H2O (R06513, EC 4.2.1.46). Catalysed by dTDP-glucose 4,6-dehydratase: rfbB (HZF06_18915).
3) dTDP-4-oxo-6-deoxy-D-glucose <=> dTDP-4-dehydro-beta-L-rhamnose (R06514, EC 5.1.3.13). Catalysed by dTDP-4-dehydrorhamnose 3,5-epimerase: rfbC (HZF06_18875), rfbC (HZF06_18920).
4) dTDP-4-dehydro-beta-L-rhamnose => dTDP-L-rhamnose. dTDP-L-rhamnose + NADP+ <=> dTDP-4-dehydro-beta-L-rhamnose + NADPH + H+ (R02777, EC 1.1.1.133). Catalysed by dTDP-4-dehydrorhamnose reductase: rfbD (HZF06_18975).

[Further reactions]
* D-Glucose => D-Glucose 6-phosphate. ATP + D-Glucose <=> ADP + D-Glucose 6-phosphate (R00299, EC 2.7.1.2). Catalysed by glucokinase: HZF06_01285.

[Modules complete in this genome]
* dTDP-L-Rha biosynthesis, Glc-1P => dTDP-L-Rha (M00793)
